Pathway: Vancomycin resistance - Bacillus bombysepticus
KEGG pathway bby01502
Organism: Bacillus bombysepticus (Prokaryotes > Bacteria > Bacilli > Bacillus)
The steps and any description are KEGG's general ones. This genome's genes are matched to them by orthology.
Class: Human Diseases > Drug resistance: antimicrobial

Interactions and regulation (reference wiring, genes placed by orthology)
Key: -> activation, -| inhibition, => induced expression, =| repressed expression, --- binding, -+- dissociation, ..> indirect effect, -/- lost interaction, ... state change.
Vancomycin is linked to CY96_12375 [vanSB]/CY96_28410 [vanSC] (relation type not given)
CY96_12375 [vanSB]/CY96_28410 [vanSC] -> CY96_12370 [vanRB]/CY96_24325 [vanRB]/CY96_28405 [vanRC] (phosphorylation)
CY96_12370 [vanRB]/CY96_24325 [vanRB]/CY96_28405 [vanRC] => CY96_15490 [vanY] group (CY96_15490 [vanY], CY96_21705 [vanY], CY96_23405 [vanY], CY96_09360 [vanY])

Genes
CY96_12375: histidine kinase [K18345; EC 2.7.13.3]
CY96_28410: histidine kinase [K18350; EC 2.7.13.3]
CY96_12370: transcriptional regulator [K18344]
CY96_24325: transcriptional regulator [K18344]
CY96_28405: transcriptional regulator [K18349]
ddl (CY96_00400): D-alanine--D-alanine ligase [K01921; EC 6.3.2.4]
CY96_11810: D-alanine--D-alanine ligase [K01921; EC 6.3.2.4]
CY96_00435: alanine racemase [K01775; EC 5.1.1.1]
CY96_09415: alanine racemase [K01775; EC 5.1.1.1]
CY96_00405: UDP-N-acetylmuramoyl-tripeptide--D-alanyl-D-alanine ligase [K01929; EC 6.3.2.10]
CY96_18645: phospho-N-acetylmuramoyl-pentapeptide-transferase [K01000; EC 2.7.8.13]
CY96_17840: UDP-diphospho-muramoylpentapeptide beta-N-acetylglucosaminyltransferase [K02563; EC 2.4.1.227]
CY96_18630: UDP-diphospho-muramoylpentapeptide beta-N-acetylglucosaminyltransferase [K02563; EC 2.4.1.227]
CY96_20440: UDP-diphospho-muramoylpentapeptide beta-N-acetylglucosaminyltransferase [K02563; EC 2.4.1.227]
CY96_15490: peptidase M15 [K07260; EC 3.4.17.14]
CY96_21705: D-alanyl-D-alanine carboxypeptidase [K07260; EC 3.4.17.14]
CY96_23405: D-alanyl-D-alanine carboxypeptidase [K07260; EC 3.4.17.14]
CY96_09360: D-alanyl-D-alanine carboxypeptidase [K07260; EC 3.4.17.14]
CY96_13760: vancomycin resistance protein [K18346]
